A KEGG organism pathway
Organism: Brochothrix thermosphacta (Prokaryotes > Bacteria > Bacilli > Brochothrix)
Genes are placed on KEGG's reference pathway by orthology. The organism may not use every step.

[Reactions]
- 3-Oxopropanoate => Acetyl-CoA. 3-Oxopropanoate + CoA + NAD+ <=> Acetyl-CoA + CO2 + NADH + H+ (R00705, EC 1.2.1.18, 1.2.1.27). Catalysed by malonate-semialdehyde dehydrogenase (acetylating) / methylmalonate-semialdehyde dehydrogenase: mmsA (CNY62_11285).
- 3-Oxopropanoate => Acetyl-CoA. 3-Oxopropanoate + CoA + NADP+ <=> Acetyl-CoA + CO2 + NADPH + H+ (R00706, EC 1.2.1.18). Catalysed by malonate-semialdehyde dehydrogenase (acetylating) / methylmalonate-semialdehyde dehydrogenase: mmsA.
- Propanoyl-CoA <=> Propionyladenylate. Propionyladenylate + CoA <=> AMP + Propanoyl-CoA (R00926, EC 6.2.1.1). Catalysed by acetyl-CoA synthetase: CNY62_06000.
- Propionyladenylate <=> Propanoate. ATP + Propanoate <=> Diphosphate + Propionyladenylate (R01354, EC 6.2.1.1). Catalysed by acetyl-CoA synthetase: CNY62_06000.
- Propanoyl phosphate <=> Propanoyl-CoA. Propanoyl-CoA + Orthophosphate <=> Propanoyl phosphate + CoA (R00921, EC 2.3.1.8). Catalysed by phosphate acetyltransferase: pta (CNY62_03850); putative phosphotransacetylase: CNY62_00175.
- 2-Oxobutanoate <=> Propanoyl-CoA. 2-Oxobutanoate + CoA <=> Propanoyl-CoA + Formate (R06987, EC 2.3.1.54). Catalysed by formate C-acetyltransferase: CNY62_04630.
- Thiamin diphosphate + 2-Oxobutanoate => 2-(alpha-Hydroxypropyl)thiamine diphosphate. 2-Oxobutanoate + Thiamin diphosphate <=> 2-(alpha-Hydroxypropyl)thiamine diphosphate + CO2 (R10996, EC 1.2.4.4). Catalysed by 2-oxoisovalerate dehydrogenase E1 component subunit alpha: CNY62_01970; 2-oxoisovalerate dehydrogenase E1 component subunit beta: CNY62_01965.
- 2-(alpha-Hydroxypropyl)thiamine diphosphate + Enzyme N6-(lipoyl)lysine <=> Enzyme N6-(S-propyldihydrolipoyl)lysine + Thiamin diphosphate (R10997, EC 1.2.4.4). Catalysed by 2-oxoisovalerate dehydrogenase E1 component subunit alpha: CNY62_01970; 2-oxoisovalerate dehydrogenase E1 component subunit beta: CNY62_01965.
- Enzyme N6-(S-propyldihydrolipoyl)lysine => Enzyme N6-(dihydrolipoyl)lysine + Propanoyl-CoA. Propanoyl-CoA + Enzyme N6-(dihydrolipoyl)lysine <=> CoA + Enzyme N6-(S-propyldihydrolipoyl)lysine (R10998, EC 2.3.1.168). Catalysed by 2-oxoisovalerate dehydrogenase E2 component (dihydrolipoyl transacylase): CNY62_01960.
- Enzyme N6-(dihydrolipoyl)lysine => Enzyme N6-(lipoyl)lysine. Enzyme N6-(dihydrolipoyl)lysine + NAD+ <=> Enzyme N6-(lipoyl)lysine + NADH + H+ (R07618, EC 1.8.1.4). Catalysed by dihydrolipoyl dehydrogenase: lpdA (CNY62_01975), lpdA (CNY62_02650).
- Propanoate <=> Propanoyl phosphate. ATP + Propanoate <=> ADP + Propanoyl phosphate (R01353, EC 2.7.2.1). Catalysed by acetate kinase: CNY62_09280.
- Propenoyl-CoA => Propanoyl-CoA. Propanoyl-CoA + NADP+ <=> Propenoyl-CoA + NADPH + H+ (R00919, EC 1.3.1.-). Catalysed by acrylyl-CoA reductase (NADPH): CNY62_03560.
- beta-Alanine <=> 3-Oxopropanoate. beta-Alanine + 2-Oxoglutarate <=> 3-Oxopropanoate + L-Glutamate (R00908, EC 2.6.1.120). Catalysed by beta-alanine---2-oxoglutarate transaminase: CNY62_08870.
- Acetyl-CoA => Malonyl-CoA. ATP + Acetyl-CoA + HCO3- <=> ADP + Orthophosphate + Malonyl-CoA (R00742, EC 6.4.1.2). Catalysed by acetyl-CoA carboxylase, biotin carboxylase subunit: accC (CNY62_01670); acetyl-CoA carboxylase carboxyl transferase subunit alpha: CNY62_08780; acetyl-CoA carboxylase carboxyl transferase subunit beta: CNY62_08775; acetyl-CoA carboxylase biotin carboxyl carrier protein: accB (CNY62_01675).
- (S)-Methylmalonate semialdehyde => Propanoyl-CoA. (S)-Methylmalonate semialdehyde + CoA + NAD+ <=> Propanoyl-CoA + CO2 + NADH + H+ (R00935, EC 1.2.1.27). Catalysed by malonate-semialdehyde dehydrogenase (acetylating) / methylmalonate-semialdehyde dehydrogenase: mmsA.
- 2-Hydroxybutanoic acid <=> 2-Oxobutanoate. 2-Hydroxybutanoic acid + NAD+ <=> 2-Oxobutanoate + NADH + H+ (R01000, EC 1.1.1.27). Catalysed by L-lactate dehydrogenase: CNY62_00135, CNY62_05630, CNY62_06170.
- Methylglyoxal => Hydroxyacetone. Methylglyoxal + NADPH + H+ <=> Hydroxyacetone + NADP+ (R02528, EC 1.1.1.-). Catalysed by NADP-dependent alcohol dehydrogenase: CNY62_00410.
- (S)-Lactaldehyde <=> Methylglyoxal. (S)-Lactaldehyde + NADP+ <=> Methylglyoxal + NADPH + H+ (R02260, EC 1.1.1.283). Catalysed by methylglyoxal/glyoxal reductase: CNY62_03035, CNY62_03450.

[Compounds on the reference map, across all species]
Acetyl-CoA; Succinate; Thiamin diphosphate; Malonyl-CoA; Succinyl-CoA; beta-Alanine; Propanoyl-CoA; 2-Oxobutanoate; Glycerone phosphate; Propanoate; (S)-Lactate; 3-Oxopropanoate; (S)-Lactaldehyde; Propanal; Acrylic acid; Methylglyoxal; Propane-1,2-diol; (S)-Methylmalonyl-CoA; Propynoate; Lactoyl-CoA; Propenoyl-CoA; 3-Hydroxypropanoate; (R)-Methylmalonyl-CoA; Methylmalonate; 2-Methylcitrate; beta-Alanyl-CoA; Propanoyl phosphate; (Z)-But-2-ene-1,2,3-tricarboxylate; (2S,3R)-3-Hydroxybutane-1,2,3-tricarboxylate; Hydroxyacetone; 3-Hydroxypropionyl-CoA; Propane-1-ol; Propionyladenylate; 2-Hydroxybutanoic acid; 3-Oxopropionyl-CoA; (S)-Methylmalonate semialdehyde; Enzyme N6-(lipoyl)lysine; Enzyme N6-(dihydrolipoyl)lysine; 2-(alpha-Hydroxypropyl)thiamine diphosphate; Enzyme N6-(S-propyldihydrolipoyl)lysine; 2-Methyl-trans-aconitate

The pathway described above: Propanoate metabolism - Brochothrix thermosphacta
KEGG pathway bths00640
Class: Metabolism > Carbohydrate metabolism

[Related pathways]
- Glycolysis / Gluconeogenesis; Citrate cycle (TCA cycle); Glycine, serine and threonine metabolism; Cysteine and methionine metabolism; Valine, leucine and isoleucine degradation; beta-Alanine metabolism; Pyruvate metabolism; C5-Branched dibasic acid metabolism; Pantothenate and CoA biosynthesis
